MapMan bin: Protein modification > phosphorylation > protein dual-specifity phosphatase families > MAP-kinase phosphatase
Species: Actinidia chinensis
Database: MapMan bin assignment (PLAZA 5.0)
Identifier: 18.4.27.1
Parent bin: Protein modification > phosphorylation > protein dual-specifity phosphatase families

Genes assigned to this bin (7):
Actinidia10792 Actinidia17958 Actinidia37025 Actinidia00089 Actinidia34346 Actinidia25530 Actinidia01362
